Multi-process regulation > phosphatidylinositol and inositol phosphate system > degradation > inositol-polyphosphate 1-phosphatase (SAL)
Punica granatum, MapMan bin assignment (PLAZA 5.0)

Identifier: 27.5.2.3
Parent bin: Multi-process regulation > phosphatidylinositol and inositol phosphate system > degradation

Genes assigned to this bin (1):
- PGR119G0884
